Pathway: Peptidoglycan biosynthesis - Carnobacterium antarcticum
KEGG pathway carc00550
Organism: Carnobacterium antarcticum (Prokaryotes > Bacteria > Bacilli > Carnobacterium)
Derived from the reference map by orthology, which does not show that the pathway is active here.
Class: Metabolism > Glycan biosynthesis and metabolism

Peptidoglycan is a macromolecule made of long aminosugar strands cross-linked by short peptides. It forms the cell wall in bacteria surrounding the cytoplasmic membrane. The glycan strands are typically comprised of repeating N-acetylglucosamine (GlcNAc) and N-acetylmuramic acid (MurNAc) disaccharides. Each MurNAc is linked to a peptide of three to five amino acid residues. Disaccharide subunits are first assembled on the cytoplasmic side of the bacterial membrane on a polyisoprenoid anchor (lipid I and II). Polymerization of disaccharide subunits by transglycosylases and cross-linking of glycan strands by transpeptidases occur on the other side of the membrane. Bacterial cell wall biosynthesis inhibitors form a major class of antibiotics.

Reactions:
  UDP-N-acetyl-alpha-D-glucosamine => UDP-N-acetyl-3-(1-carboxyvinyl)-D-glucosamine. Phosphoenolpyruvate + UDP-N-acetyl-alpha-D-glucosamine <=> UDP-N-acetyl-3-(1-carboxyvinyl)-D-glucosamine + Orthophosphate (R00660, EC 2.5.1.7). Catalysed by UDP-N-acetylglucosamine 1-carboxyvinyltransferase: NY10_1076, NY10_2002.
  UDP-N-acetyl-3-(1-carboxyvinyl)-D-glucosamine => UDP-N-acetylmuramate. UDP-N-acetylmuramate + NAD+ <=> UDP-N-acetyl-3-(1-carboxyvinyl)-D-glucosamine + NADH + H+ (R03191, EC 1.3.1.98). Catalysed by UDP-N-acetylmuramate dehydrogenase: NY10_1293.
  UDP-N-acetylmuramate => UDP-N-acetylmuramoyl-L-alanine. ATP + UDP-N-acetylmuramate + L-Alanine <=> ADP + Orthophosphate + UDP-N-acetylmuramoyl-L-alanine (R03193, EC 6.3.2.8). Catalysed by UDP-N-acetylmuramate--alanine ligase: NY10_2430.
  UDP-N-acetylmuramoyl-L-alanine => UDP-N-acetylmuramoyl-L-alanyl-D-glutamate. ATP + UDP-N-acetylmuramoyl-L-alanine + D-Glutamate <=> ADP + Orthophosphate + UDP-N-acetylmuramoyl-L-alanyl-D-glutamate (R02783, EC 6.3.2.9). Catalysed by UDP-N-acetylmuramoylalanine--D-glutamate ligase: NY10_164.
  UDP-N-acetylmuramoyl-L-alanyl-gamma-D-glutamyl-L-lysine + D-Alanyl-D-alanine => UDPMurNAc(oyl-L-Ala-D-gamma-Glu-L-Lys-D-Ala-D-Ala). ATP + UDP-N-acetylmuramoyl-L-alanyl-gamma-D-glutamyl-L-lysine + D-Alanyl-D-alanine <=> ADP + Orthophosphate + UDPMurNAc(oyl-L-Ala-D-gamma-Glu-L-Lys-D-Ala-D-Ala) (R04573, EC 6.3.2.10). Catalysed by UDP-N-acetylmuramoyl-tripeptide--D-alanyl-D-alanine ligase: NY10_2009.
  UDPMurNAc(oyl-L-Ala-D-gamma-Glu-L-Lys-D-Ala-D-Ala) + di-trans,poly-cis-Undecaprenyl phosphate => MurAc(oyl-L-Ala-D-gamma-Glu-L-Lys-D-Ala-D-Ala)-diphospho-undecaprenol. UDPMurNAc(oyl-L-Ala-D-gamma-Glu-L-Lys-D-Ala-D-Ala) + di-trans,poly-cis-Undecaprenyl phosphate <=> UMP + MurAc(oyl-L-Ala-D-gamma-Glu-L-Lys-D-Ala-D-Ala)-diphospho-undecaprenol (R05629, EC 2.7.8.13). Catalysed by phospho-N-acetylmuramoyl-pentapeptide-transferase: NY10_163.
  MurAc(oyl-L-Ala-D-gamma-Glu-L-Lys-D-Ala-D-Ala)-diphospho-undecaprenol => Undecaprenyl-diphospho-N-acetylmuramoyl-(N-acetylglucosamine)-L-alanyl-gamma-D-glutamyl-L-lysyl-D-alanyl-D-alanine. MurAc(oyl-L-Ala-D-gamma-Glu-L-Lys-D-Ala-D-Ala)-diphospho-undecaprenol + UDP-N-acetyl-alpha-D-glucosamine <=> Undecaprenyl-diphospho-N-acetylmuramoyl-(N-acetylglucosamine)-L-alanyl-gamma-D-glutamyl-L-lysyl-D-alanyl-D-alanine + UDP (R05662, EC 2.4.1.227). Catalysed by UDP-N-acetylglucosamine--N-acetylmuramyl-(pentapeptide) pyrophosphoryl-undecaprenol N-acetylglucosamine transferase: NY10_165.
  Undecaprenyl-diphospho-N-acetylmuramoyl-(N-acetylglucosamine)-L-alanyl-gamma-D-glutamyl-L-lysyl-D-alanyl-D-alanine => Undecaprenyl-diphospho-N-acetylmuramoyl-(N-acetylglucosamine)-L-alanyl-D-isoglutaminyl-L-lysyl-D-alanyl-D-alanine. ATP + Undecaprenyl-diphospho-N-acetylmuramoyl-(N-acetylglucosamine)-L-alanyl-gamma-D-glutamyl-L-lysyl-D-alanyl-D-alanine + Ammonia <=> ADP + Orthophosphate + Undecaprenyl-diphospho-N-acetylmuramoyl-(N-acetylglucosamine)-L-alanyl-D-isoglutaminyl-L-lysyl-D-alanyl-D-alanine (R05030, EC 6.3.5.13). Catalysed by lipid II isoglutaminyl synthase (glutamine-hydrolysing): NY10_1094; lipid II isoglutaminyl synthase (glutamine-hydrolysing): NY10_1093.
  UDP-N-acetylmuramoyl-L-alanyl-D-glutamate => UDP-N-acetylmuramoyl-L-alanyl-gamma-D-glutamyl-meso-2,6-diaminopimelate. ATP + UDP-N-acetylmuramoyl-L-alanyl-D-glutamate + meso-2,6-Diaminoheptanedioate <=> ADP + Orthophosphate + UDP-N-acetylmuramoyl-L-alanyl-gamma-D-glutamyl-meso-2,6-diaminopimelate (R02788, EC 6.3.2.13). Catalysed by UDP-N-acetylmuramoyl-L-alanyl-D-glutamate--2,6-diaminopimelate ligase: NY10_162.
  UDP-N-acetylmuramoyl-L-alanyl-gamma-D-glutamyl-meso-2,6-diaminopimelate + D-Alanyl-D-alanine => UDP-N-acetylmuramoyl-L-alanyl-D-glutamyl-6-carboxy-L-lysyl-D-alanyl-D-alanine. ATP + UDP-N-acetylmuramoyl-L-alanyl-gamma-D-glutamyl-meso-2,6-diaminopimelate + D-Alanyl-D-alanine <=> ADP + Orthophosphate + UDP-N-acetylmuramoyl-L-alanyl-D-glutamyl-6-carboxy-L-lysyl-D-alanyl-D-alanine (R04617, EC 6.3.2.10). Catalysed by UDP-N-acetylmuramoyl-tripeptide--D-alanyl-D-alanine ligase: NY10_2009.
  UDP-N-acetylmuramoyl-L-alanyl-D-glutamyl-6-carboxy-L-lysyl-D-alanyl-D-alanine + di-trans,poly-cis-Undecaprenyl phosphate => Undecaprenyl-diphospho-N-acetylmuramoyl-L-alanyl-D-glutamyl-meso-2,6-diaminopimeloyl-D-alanyl-D-alanine. UDP-N-acetylmuramoyl-L-alanyl-D-glutamyl-6-carboxy-L-lysyl-D-alanyl-D-alanine + di-trans,poly-cis-Undecaprenyl phosphate <=> UMP + Undecaprenyl-diphospho-N-acetylmuramoyl-L-alanyl-D-glutamyl-meso-2,6-diaminopimeloyl-D-alanyl-D-alanine (R05630, EC 2.7.8.13). Catalysed by phospho-N-acetylmuramoyl-pentapeptide-transferase: NY10_163.
  Undecaprenyl-diphospho-N-acetylmuramoyl-L-alanyl-D-glutamyl-meso-2,6-diaminopimeloyl-D-alanyl-D-alanine => Undecaprenyl-diphospho-N-acetylmuramoyl-(N-acetylglucosamine)-L-alanyl-D-glutamyl-meso-2,6-diaminopimeloyl-D-alanyl-D-alanine. Undecaprenyl-diphospho-N-acetylmuramoyl-L-alanyl-D-glutamyl-meso-2,6-diaminopimeloyl-D-alanyl-D-alanine + UDP-N-acetyl-alpha-D-glucosamine <=> Undecaprenyl-diphospho-N-acetylmuramoyl-(N-acetylglucosamine)-L-alanyl-D-glutamyl-meso-2,6-diaminopimeloyl-D-alanyl-D-alanine + UDP (R05032, EC 2.4.1.227). Catalysed by UDP-N-acetylglucosamine--N-acetylmuramyl-(pentapeptide) pyrophosphoryl-undecaprenol N-acetylglucosamine transferase: NY10_165.
  UDP-N-acetyl-3-(1-carboxyvinyl)-D-glucosamine => UDP-N-acetylmuramate. UDP-N-acetylmuramate + NADP+ <=> UDP-N-acetyl-3-(1-carboxyvinyl)-D-glucosamine + NADPH + H+ (R03192, EC 1.3.1.98). Catalysed by UDP-N-acetylmuramate dehydrogenase: NY10_1293.
  D-Alanine <=> D-Alanyl-D-alanine. ATP + 2 D-Alanine <=> ADP + Orthophosphate + D-Alanyl-D-alanine (R01150, EC 6.3.2.4). Catalysed by D-alanine-D-alanine ligase: NY10_2008.
  di-trans,poly-cis-Undecaprenol => di-trans,poly-cis-Undecaprenyl phosphate. ATP + di-trans,poly-cis-Undecaprenol <=> ADP + di-trans,poly-cis-Undecaprenyl phosphate (R05626, EC 2.7.1.66). Catalysed by undecaprenol kinase: NY10_583.
  trans,trans-Farnesyl diphosphate => di-trans,poly-cis-Undecaprenyl diphosphate. trans,trans-Farnesyl diphosphate + 8 Isopentenyl diphosphate <=> di-trans,poly-cis-Undecaprenyl diphosphate + 8 Diphosphate (R06447, EC 2.5.1.31). Catalysed by undecaprenyl diphosphate synthase: NY10_532.
  di-trans,poly-cis-Undecaprenyl diphosphate => di-trans,poly-cis-Undecaprenyl phosphate. di-trans,poly-cis-Undecaprenyl diphosphate + H2O <=> di-trans,poly-cis-Undecaprenyl phosphate + Orthophosphate (R05627, EC 3.6.1.27). Catalysed by undecaprenyl-diphosphatase: NY10_1115.

Other genes on the map:
  NY10_394: Multimodular transpeptidase-transglycosylase [K05366; EC 2.4.99.28, 3.4.16.4]
  NY10_2410: Multimodular transpeptidase-transglycosylase [K12555; EC 2.4.99.28, 3.4.16.4]
  NY10_1824: Cell division protein FtsW [K03588; EC 2.4.99.28]
  NY10_271: Cell division protein FtsW [K03588; EC 2.4.99.28]
  NY10_2197: Cell division protein FtsW [K05837; EC 2.4.99.28]
  NY10_161: Cell division protein FtsI [K08724]
  NY10_693: Cell division protein FtsI [K21465]
  NY10_1724: D-alanyl-D-alanine carboxypeptidase [K07258; EC 3.4.16.4]
  NY10_1039: D-alanyl-D-alanine carboxypeptidase [K07260; EC 3.4.17.14]
  NY10_2334: Multimodular transpeptidase-transglycosylase [K03693]
